# LOC101514876 targets (part 1 of 2)

Organism: Cicer arietinum
Source: PlantRegMap
Method: promoter scan with the factor's binding motif, no further support

Genes with the motif in their promoter (2358):
ALDC, LOC101488236, LOC101488239, LOC101488242, LOC101488284, LOC101488331, LOC101488350, LOC101488351, LOC101488383, LOC101488390, LOC101488394, LOC101488400, LOC101488406, LOC101488425, LOC101488443, LOC101488448, LOC101488451, LOC101488461, LOC101488472, LOC101488484, LOC101488489, LOC101488493, LOC101488526, LOC101488539, LOC101488541,
LOC101488566, LOC101488580, LOC101488606, LOC101488617, LOC101488619, LOC101488621, LOC101488628, LOC101488636, LOC101488640, LOC101488641, LOC101488648, LOC101488653, LOC101488656, LOC101488667, LOC101488678, LOC101488688, LOC101488704, LOC101488706, LOC101488730, LOC101488744, LOC101488747, LOC101488752, LOC101488759, LOC101488761, LOC101488784,
LOC101488809, LOC101488841, LOC101488843, LOC101488848, LOC101488854, LOC101488859, LOC101488865, LOC101488881, LOC101488896, LOC101488905, LOC101488917, LOC101488945, LOC101488947, LOC101488957, LOC101488959, LOC101488972, LOC101488983, LOC101488984, LOC101488989, LOC101488994, LOC101489056, LOC101489057, LOC101489072, LOC101489080, LOC101489131,
LOC101489134, LOC101489138, LOC101489140, LOC101489156, LOC101489193, LOC101489223, LOC101489260, LOC101489280, LOC101489288, LOC101489309, LOC101489316, LOC101489323, LOC101489346, LOC101489361, LOC101489400, LOC101489402, LOC101489403, LOC101489409, LOC101489428, LOC101489443, LOC101489459, LOC101489504, LOC101489524, LOC101489529, LOC101489554,
LOC101489561, LOC101489562, LOC101489572, LOC101489584, LOC101489618, LOC101489622, LOC101489629, LOC101489634, LOC101489636, LOC101489651, LOC101489678, LOC101489689, LOC101489691, LOC101489707, LOC101489733, LOC101489741, LOC101489792, LOC101489796, LOC101489824, LOC101489826, LOC101489844, LOC101489847, LOC101489880, LOC101489887, LOC101489956,
LOC101489968, LOC101490015, LOC101490028, LOC101490068, LOC101490112, LOC101490114, LOC101490115, LOC101490151, LOC101490153, LOC101490154, LOC101490158, LOC101490186, LOC101490212, LOC101490215, LOC101490226, LOC101490234, LOC101490270, LOC101490271, LOC101490301, LOC101490320, LOC101490324, LOC101490353, LOC101490380, LOC101490409, LOC101490462,
LOC101490474, LOC101490478, LOC101490506, LOC101490521, LOC101490522, LOC101490530, LOC101490549, LOC101490552, LOC101490567, LOC101490594, LOC101490598, LOC101490611, LOC101490613, LOC101490651, LOC101490659, LOC101490677, LOC101490679, LOC101490691, LOC101490701, LOC101490710, LOC101490723, LOC101490750, LOC101490770, LOC101490777, LOC101490791,
LOC101490824, LOC101490831, LOC101490854, LOC101490908, LOC101490927, LOC101490950, LOC101490954, LOC101490964, LOC101490978, LOC101490982, LOC101490987, LOC101491016, LOC101491028, LOC101491041, LOC101491063, LOC101491078, LOC101491079, LOC101491081, LOC101491099, LOC101491105, LOC101491107, LOC101491114, LOC101491156, LOC101491162, LOC101491164,
LOC101491174, LOC101491209, LOC101491215, LOC101491247, LOC101491306, LOC101491307, LOC101491324, LOC101491334, LOC101491343, LOC101491379, LOC101491391, LOC101491396, LOC101491429, LOC101491432, LOC101491451, LOC101491452, LOC101491457, LOC101491481, LOC101491485, LOC101491533, LOC101491570, LOC101491572, LOC101491576, LOC101491598, LOC101491606,
LOC101491624, LOC101491642, LOC101491652, LOC101491662, LOC101491665, LOC101491705, LOC101491712, LOC101491722, LOC101491725, LOC101491742, LOC101491774, LOC101491787, LOC101491788, LOC101491793, LOC101491794, LOC101491801, LOC101491822, LOC101491828, LOC101491850, LOC101491857, LOC101491896, LOC101491904, LOC101491911, LOC101491923, LOC101491934,
LOC101491965, LOC101491976, LOC101491982, LOC101491993, LOC101491994, LOC101491995, LOC101492001, LOC101492029, LOC101492030, LOC101492033, LOC101492043, LOC101492056, LOC101492083, LOC101492090, LOC101492116, LOC101492133, LOC101492143, LOC101492145, LOC101492146, LOC101492153, LOC101492165, LOC101492197, LOC101492205, LOC101492220, LOC101492231,
LOC101492265, LOC101492273, LOC101492274, LOC101492275, LOC101492278, LOC101492281, LOC101492295, LOC101492318, LOC101492326, LOC101492352, LOC101492353, LOC101492385, LOC101492389, LOC101492400, LOC101492410, LOC101492411, LOC101492436, LOC101492452, LOC101492467, LOC101492494, LOC101492497, LOC101492498, LOC101492500, LOC101492507, LOC101492516,
LOC101492520, LOC101492528, LOC101492530, LOC101492531, LOC101492546, LOC101492561, LOC101492565, LOC101492572, LOC101492575, LOC101492586, LOC101492596, LOC101492604, LOC101492611, LOC101492642, LOC101492668, LOC101492684, LOC101492687, LOC101492705, LOC101492715, LOC101492722, LOC101492725, LOC101492750, LOC101492754, LOC101492757, LOC101492778,
LOC101492789, LOC101492799, LOC101492807, LOC101492814, LOC101492821, LOC101492824, LOC101492838, LOC101492843, LOC101492848, LOC101492877, LOC101492885, LOC101492926, LOC101492928, LOC101492940, LOC101492941, LOC101492964, LOC101492970, LOC101493015, LOC101493025, LOC101493040, LOC101493041, LOC101493047, LOC101493054, LOC101493056, LOC101493062,
LOC101493077, LOC101493111, LOC101493117, LOC101493125, LOC101493137, LOC101493140, LOC101493141, LOC101493143, LOC101493151, LOC101493155, LOC101493156, LOC101493158, LOC101493181, LOC101493223, LOC101493241, LOC101493245, LOC101493269, LOC101493270, LOC101493274, LOC101493291, LOC101493293, LOC101493298, LOC101493301, LOC101493310, LOC101493317,
LOC101493321, LOC101493340, LOC101493351, LOC101493364, LOC101493373, LOC101493394, LOC101493420, LOC101493448, LOC101493452, LOC101493465, LOC101493489, LOC101493495, LOC101493498, LOC101493510, LOC101493517, LOC101493519, LOC101493532, LOC101493550, LOC101493554, LOC101493557, LOC101493558, LOC101493581, LOC101493589, LOC101493597, LOC101493612,
LOC101493615, LOC101493632, LOC101493643, LOC101493676, LOC101493691, LOC101493697, LOC101493702, LOC101493705, LOC101493707, LOC101493729, LOC101493735, LOC101493756, LOC101493787, LOC101493793, LOC101493807, LOC101493822, LOC101493825, LOC101493833, LOC101493840, LOC101493864, LOC101493892, LOC101493902, LOC101493906, LOC101493937, LOC101493945,
LOC101493947, LOC101493948, LOC101493972, LOC101493973, LOC101493984, LOC101494002, LOC101494003, LOC101494015, LOC101494016, LOC101494040, LOC101494053, LOC101494065, LOC101494070, LOC101494071, LOC101494075, LOC101494076, LOC101494078, LOC101494086, LOC101494096, LOC101494098, LOC101494100, LOC101494102, LOC101494119, LOC101494142, LOC101494144,
LOC101494159, LOC101494162, LOC101494164, LOC101494177, LOC101494178, LOC101494187, LOC101494204, LOC101494207, LOC101494243, LOC101494245, LOC101494261, LOC101494306, LOC101494321, LOC101494328, LOC101494369, LOC101494373, LOC101494385, LOC101494411, LOC101494412, LOC101494419, LOC101494467, LOC101494470, LOC101494479, LOC101494487, LOC101494488,
LOC101494545, LOC101494561, LOC101494562, LOC101494565, LOC101494573, LOC101494596, LOC101494615, LOC101494619, LOC101494628, LOC101494653, LOC101494666, LOC101494673, LOC101494700, LOC101494727, LOC101494728, LOC101494733, LOC101494769, LOC101494784, LOC101494789, LOC101494805, LOC101494820, LOC101494853, LOC101494870, LOC101494871, LOC101494905,
LOC101494906, LOC101494908, LOC101494912, LOC101494950, LOC101494959, LOC101494968, LOC101494985, LOC101494996, LOC101495000, LOC101495003, LOC101495004, LOC101495011, LOC101495015, LOC101495018, LOC101495026, LOC101495038, LOC101495047, LOC101495062, LOC101495063, LOC101495078, LOC101495080, LOC101495084, LOC101495104, LOC101495110, LOC101495135,
LOC101495137, LOC101495149, LOC101495162, LOC101495175, LOC101495188, LOC101495206, LOC101495207, LOC101495208, LOC101495222, LOC101495229, LOC101495241, LOC101495251, LOC101495253, LOC101495262, LOC101495271, LOC101495284, LOC101495306, LOC101495312, LOC101495319, LOC101495331, LOC101495338, LOC101495362, LOC101495374, LOC101495383, LOC101495395,
LOC101495396, LOC101495420, LOC101495428, LOC101495437, LOC101495451, LOC101495469, LOC101495482, LOC101495499, LOC101495507, LOC101495531, LOC101495536, LOC101495541, LOC101495551, LOC101495552, LOC101495557, LOC101495564, LOC101495585, LOC101495590, LOC101495631, LOC101495666, LOC101495677, LOC101495682, LOC101495697, LOC101495700, LOC101495724,
LOC101495741, LOC101495763, LOC101495803, LOC101495806, LOC101495827, LOC101495833, LOC101495838, LOC101495840, LOC101495869, LOC101495871, LOC101495903, LOC101495910, LOC101495928, LOC101495932, LOC101495951, LOC101495959, LOC101495960, LOC101495983, LOC101495986, LOC101496010, LOC101496017, LOC101496021, LOC101496034, LOC101496048, LOC101496058,
LOC101496070, LOC101496084, LOC101496097, LOC101496102, LOC101496119, LOC101496132, LOC101496142, LOC101496143, LOC101496164, LOC101496186, LOC101496187, LOC101496188, LOC101496193, LOC101496197, LOC101496209, LOC101496221, LOC101496228, LOC101496240, LOC101496245, LOC101496261, LOC101496262, LOC101496271, LOC101496288, LOC101496292, LOC101496304,
LOC101496309, LOC101496327, LOC101496329, LOC101496341, LOC101496344, LOC101496355, LOC101496405, LOC101496409, LOC101496423, LOC101496425, LOC101496454, LOC101496467, LOC101496481, LOC101496493, LOC101496520, LOC101496539, LOC101496551, LOC101496560, LOC101496561, LOC101496570, LOC101496573, LOC101496574, LOC101496581, LOC101496614, LOC101496634,
LOC101496645, LOC101496651, LOC101496673, LOC101496677, LOC101496688, LOC101496707, LOC101496713, LOC101496715, LOC101496726, LOC101496740, LOC101496744, LOC101496780, LOC101496784, LOC101496794, LOC101496804, LOC101496821, LOC101496827, LOC101496829, LOC101496987, LOC101496988, LOC101496989, LOC101497014, LOC101497017, LOC101497020, LOC101497032,
LOC101497038, LOC101497043, LOC101497050, LOC101497063, LOC101497065, LOC101497066, LOC101497082, LOC101497087, LOC101497130, LOC101497139, LOC101497146, LOC101497160, LOC101497176, LOC101497190, LOC101497195, LOC101497229, LOC101497232, LOC101497235, LOC101497241, LOC101497265, LOC101497291, LOC101497304, LOC101497318, LOC101497337, LOC101497367,
LOC101497377, LOC101497387, LOC101497397, LOC101497399, LOC101497405, LOC101497423, LOC101497424, LOC101497429, LOC101497431, LOC101497445, LOC101497463, LOC101497480, LOC101497512, LOC101497520, LOC101497532, LOC101497550, LOC101497556, LOC101497574, LOC101497580, LOC101497588, LOC101497600, LOC101497601, LOC101497614, LOC101497625, LOC101497627,
LOC101497629, LOC101497630, LOC101497631, LOC101497633, LOC101497649, LOC101497651, LOC101497655, LOC101497664, LOC101497681, LOC101497686, LOC101497720, LOC101497728, LOC101497737, LOC101497747, LOC101497753, LOC101497758, LOC101497764, LOC101497824, LOC101497835, LOC101497861, LOC101497862, LOC101497867, LOC101497873, LOC101497877, LOC101497881,
LOC101497897, LOC101497905, LOC101497933, LOC101497949, LOC101497952, LOC101497956, LOC101497965, LOC101497996, LOC101498003, LOC101498015, LOC101498033, LOC101498065, LOC101498069, LOC101498116, LOC101498169, LOC101498187, LOC101498205, LOC101498206, LOC101498231, LOC101498249, LOC101498266, LOC101498277, LOC101498281, LOC101498283, LOC101498314,
LOC101498318, LOC101498340, LOC101498362, LOC101498396, LOC101498400, LOC101498407, LOC101498409, LOC101498424, LOC101498440, LOC101498441, LOC101498448, LOC101498457, LOC101498461, LOC101498485, LOC101498500, LOC101498507, LOC101498512, LOC101498553, LOC101498556, LOC101498567, LOC101498582, LOC101498615, LOC101498641, LOC101498650, LOC101498655,
LOC101498671, LOC101498673, LOC101498688, LOC101498690, LOC101498693, LOC101498703, LOC101498718, LOC101498744, LOC101498745, LOC101498748, LOC101498756, LOC101498771, LOC101498772, LOC101498788, LOC101498823, LOC101498832, LOC101498886, LOC101498891, LOC101498897, LOC101498905, LOC101498937, LOC101498948, LOC101498955, LOC101498965, LOC101498971,
LOC101499007, LOC101499014, LOC101499046, LOC101499049, LOC101499050, LOC101499058, LOC101499077, LOC101499078, LOC101499094, LOC101499123, LOC101499126, LOC101499129, LOC101499133, LOC101499134, LOC101499138, LOC101499143, LOC101499152, LOC101499160, LOC101499167, LOC101499179, LOC101499184, LOC101499204, LOC101499209, LOC101499222, LOC101499225,
LOC101499234, LOC101499242, LOC101499253, LOC101499258, LOC101499259, LOC101499278, LOC101499279, LOC101499293, LOC101499315, LOC101499338, LOC101499348, LOC101499374, LOC101499381, LOC101499407, LOC101499441, LOC101499446, LOC101499473, LOC101499474, LOC101499479, LOC101499489, LOC101499493, LOC101499592, LOC101499596, LOC101499611, LOC101499621,
LOC101499628, LOC101499654, LOC101499662, LOC101499699, LOC101499702, LOC101499708, LOC101499714, LOC101499724, LOC101499742, LOC101499762, LOC101499765, LOC101499787, LOC101499802, LOC101499821, LOC101499849, LOC101499866, LOC101499882, LOC101499883, LOC101499886, LOC101499887, LOC101499900, LOC101499904, LOC101499917, LOC101499945, LOC101499966,
LOC101499982, LOC101500008, LOC101500049, LOC101500054, LOC101500067, LOC101500081, LOC101500111, LOC101500122, LOC101500123, LOC101500130, LOC101500131, LOC101500137, LOC101500139, LOC101500160, LOC101500162, LOC101500167, LOC101500180, LOC101500184, LOC101500194, LOC101500210, LOC101500225, LOC101500234, LOC101500244, LOC101500274, LOC101500276,
LOC101500280, LOC101500283, LOC101500293, LOC101500311, LOC101500330, LOC101500348, LOC101500367, LOC101500381, LOC101500384, LOC101500388, LOC101500411, LOC101500414, LOC101500445, LOC101500451, LOC101500479, LOC101500503, LOC101500541, LOC101500565, LOC101500569, LOC101500576, LOC101500577, LOC101500599, LOC101500612, LOC101500666, LOC101500674,
LOC101500682, LOC101500685, LOC101500697, LOC101500698, LOC101500735, LOC101500737, LOC101500742, LOC101500747, LOC101500761, LOC101500788, LOC101500790, LOC101500821, LOC101500826, LOC101500833, LOC101500851, LOC101500863, LOC101500879, LOC101500884, LOC101500885, LOC101500906, LOC101500910, LOC101500922, LOC101500927, LOC101500936, LOC101500947,
LOC101500968, LOC101500980, LOC101500985, LOC101500988, LOC101500991, LOC101500993, LOC101501050, LOC101501060, LOC101501066, LOC101501079, LOC101501116, LOC101501125, LOC101501126, LOC101501129, LOC101501137, LOC101501143, LOC101501151, LOC101501153, LOC101501167, LOC101501170, LOC101501180, LOC101501202, LOC101501212, LOC101501237, LOC101501251,
LOC101501267, LOC101501280, LOC101501282, LOC101501296, LOC101501301, LOC101501316, LOC101501318, LOC101501356, LOC101501359, LOC101501360, LOC101501381, LOC101501393, LOC101501420, LOC101501422, LOC101501427, LOC101501430, LOC101501450, LOC101501465, LOC101501472, LOC101501480, LOC101501483, LOC101501497, LOC101501499, LOC101501506, LOC101501526,
LOC101501536, LOC101501558, LOC101501569, LOC101501575, LOC101501591, LOC101501603, LOC101501608, LOC101501630, LOC101501651, LOC101501659, LOC101501689, LOC101501722, LOC101501727, LOC101501732, LOC101501747, LOC101501749, LOC101501753, LOC101501798, LOC101501807, LOC101501808, LOC101501834, LOC101501849, LOC101501868, LOC101501892, LOC101501904,
LOC101501918, LOC101501931, LOC101501941, LOC101501945, LOC101501974, LOC101501991, LOC101502005, LOC101502006, LOC101502048, LOC101502064, LOC101502065, LOC101502072, LOC101502075, LOC101502094, LOC101502107, LOC101502113, LOC101502122, LOC101502130, LOC101502145, LOC101502151, LOC101502152, LOC101502169, LOC101502173, LOC101502175, LOC101502180,
LOC101502185, LOC101502194, LOC101502220, LOC101502223, LOC101502225, LOC101502230, LOC101502256, LOC101502261, LOC101502281, LOC101502287, LOC101502289, LOC101502303, LOC101502309, LOC101502324, LOC101502345, LOC101502346, LOC101502375, LOC101502380, LOC101502383, LOC101502397, LOC101502404, LOC101502422, LOC101502437, LOC101502442, LOC101502451,
LOC101502453, LOC101502467, LOC101502487, LOC101502501, LOC101502522, LOC101502524, LOC101502540, LOC101502544, LOC101502564, LOC101502577, LOC101502578, LOC101502594, LOC101502607, LOC101502656, LOC101502666, LOC101502668, LOC101502674, LOC101502676, LOC101502679, LOC101502689, LOC101502707, LOC101502726, LOC101502729, LOC101502733, LOC101502737,
LOC101502741, LOC101502767, LOC101502774, LOC101502798, LOC101502819, LOC101502824, LOC101502858, LOC101502864, LOC101502871, LOC101502873, LOC101502879, LOC101502881, LOC101502916, LOC101502925, LOC101502932, LOC101502962, LOC101502963, LOC101502966, LOC101502969, LOC101502989, LOC101502991, LOC101502995, LOC101503019, LOC101503020, LOC101503021,
LOC101503023, LOC101503025, LOC101503030, LOC101503051, LOC101503076, LOC101503084, LOC101503088, LOC101503100, LOC101503122, LOC101503152, LOC101503159, LOC101503171, LOC101503181, LOC101503212, LOC101503217, LOC101503224, LOC101503228, LOC101503240, LOC101503249, LOC101503250, LOC101503251, LOC101503258, LOC101503259, LOC101503264, LOC101503268

Product: transcription factor MYB14
